Ether lipid metabolism - Lynx rufus (bobcat)
KEGG pathway lruf00565
Organism: Lynx rufus (bobcat) (Eukaryotes > Animals > Mammals > Carnivora)
Derived from the reference map by orthology, which does not show that the pathway is active here.
Class: Metabolism > Lipid metabolism

## Sulfoglycolipids biosynthesis, ceramide/1-alkyl-2-acylglycerol => sulfatide/seminolipid (module M00067, complete in this genome)
1) N-Acylsphingosine => Galactosylceramide. UDP-alpha-D-galactose + N-Acylsphingosine <=> UDP + Galactosylceramide (R01500, EC 2.4.1.47). Catalysed by ceramide galactosyltransferase: UGT8 (124519935).
2) Galactosylceramide => Sulfatide. 3'-Phosphoadenylyl sulfate + Galactosylceramide <=> Adenosine 3',5'-bisphosphate + Sulfatide (R04017, EC 2.8.2.11). Catalysed by galactosylceramide sulfotransferase: GAL3ST1 (124518158).
3) New starting compound: 1-Alkyl-2-acylglycerol => Galactosyl-1-alkyl-2-acylglycerol. 1-Alkyl-2-acylglycerol + UDP-alpha-D-galactose <=> Galactosyl-1-alkyl-2-acylglycerol + UDP (R10804, EC 2.4.1.47). Catalysed by ceramide galactosyltransferase: UGT8.
4) Galactosyl-1-alkyl-2-acylglycerol => Seminolipid. 3'-Phosphoadenylyl sulfate + Galactosyl-1-alkyl-2-acylglycerol <=> Adenosine 3',5'-bisphosphate + Seminolipid (R10805, EC 2.8.2.11). Catalysed by galactosylceramide sulfotransferase: GAL3ST1.

## Further reactions
1-(1-Alkenyl)-sn-glycero-3-phosphocholine => sn-Glycero-3-phosphocholine. 1-(1-Alkenyl)-sn-glycero-3-phosphocholine + H2O <=> Aldehyde + sn-Glycero-3-phosphocholine (R02745, EC 3.3.2.2). Catalysed by alkenylglycerophosphocholine hydrolase: TMEM86B (124527796).
sn-Glycero-3-phosphoethanolamine => 1-(1-Alkenyl)-sn-glycero-3-phosphoethanolamine. 1-(1-Alkenyl)-sn-glycero-3-phosphoethanolamine + H2O <=> Aldehyde + sn-Glycero-3-phosphoethanolamine (R03415, EC 3.3.2.2). Catalysed by alkenylglycerophosphocholine hydrolase: TMEM86B.
1-(1-Alkenyl)-sn-glycero-3-phosphoethanolamine => O-1-Alk-1-enyl-2-acyl-sn-glycero-3-phosphoethanolamine. Acyl-CoA + 1-(1-Alkenyl)-sn-glycero-3-phosphoethanolamine <=> CoA + O-1-Alk-1-enyl-2-acyl-sn-glycero-3-phosphoethanolamine (R04413, EC 2.3.1.121). Catalysed by lysophospholipid acyltransferase: LPCAT4 (124508745).
O-1-Alk-1-enyl-2-acyl-sn-glycero-3-phosphoethanolamine => 1-(1-Alkenyl)-sn-glycero-3-phosphoethanolamine. O-1-Alk-1-enyl-2-acyl-sn-glycero-3-phosphoethanolamine + H2O <=> 1-(1-Alkenyl)-sn-glycero-3-phosphoethanolamine + Carboxylate (R07379, EC 3.1.1.4). Catalysed by secretory phospholipase A2: 124517707, PLA2G3 (124518401), PLA2G1B (124518493), PLA2G12B (124506898), PLA2G2C (124514400), 124514600, PLA2G2F (124514871), 124514894, 124515784; phospholipase B1, membrane-associated: PLB1 (124503970); cytosolic phospholipase A2: PLA2G4A (124510174), PLA2G4F (124508080), PLA2G4D (124508081), PLA2G4E (124508082), PLA2G4B (124508682); calcium-independent phospholipase A2: PLA2G6 (124501042); HRAS-like suppressor 3: 124504751, 124506104.
1-(1-Alkenyl)-sn-glycero-3-phosphoethanolamine => 1-(1-Alkenyl)-sn-glycerol. 1-(1-Alkenyl)-sn-glycero-3-phosphoethanolamine + H2O <=> 1-(1-Alkenyl)-sn-glycerol + Ethanolamine phosphate (R07380, EC 3.1.4.-). Catalysed by ectonucleotide pyrophosphatase/phosphodiesterase family member 6: ENPP6 (124519963).
1-(1-Alkenyl)-sn-glycero-3-phosphoethanolamine => 1-(1-Alkenyl)-sn-glycero-3-phosphate. 1-(1-Alkenyl)-sn-glycero-3-phosphoethanolamine + H2O <=> 1-(1-Alkenyl)-sn-glycero-3-phosphate + Ethanolamine (R07388, EC 3.1.4.39). Catalysed by ectonucleotide pyrophosphatase/phosphodiesterase family member 2: ENPP2 (124507559); lysophospholipase D: GDPD3 (124517732), GDPD1 (124512898).
O-1-Alk-1-enyl-2-acyl-sn-glycero-3-phosphoethanolamine <=> 1-Alkenyl-2-acylglycerol. O-1-Alk-1-enyl-2-acyl-sn-glycero-3-phosphoethanolamine + CMP <=> 1-Alkenyl-2-acylglycerol + CDP-ethanolamine (R07384, EC 2.7.8.1). Catalysed by ethanolaminephosphotransferase: SELENOI (124503652); choline/ethanolamine phosphotransferase: CEPT1 (124516353).
O-1-Alk-1-enyl-2-acyl-sn-glycero-3-phosphoethanolamine => 2-Acyl-1-(1-alkenyl)-sn-glycero-3-phosphate. O-1-Alk-1-enyl-2-acyl-sn-glycero-3-phosphoethanolamine + H2O <=> 2-Acyl-1-(1-alkenyl)-sn-glycero-3-phosphate + Ethanolamine (R07385, EC 3.1.4.4). Catalysed by phospholipase D1/2: PLD1 (124525987), PLD2 (124519573); phospholipase D3/4: PLD3 (124511118), PLD4 (124512471).
1-Alkyl-2-acetyl-sn-glycerol => 2-Acetyl-1-alkyl-sn-glycero-3-phosphocholine. CDP-choline + 1-Alkyl-2-acetyl-sn-glycerol <=> CMP + 2-Acetyl-1-alkyl-sn-glycero-3-phosphocholine (R04321, EC 2.7.8.2). Catalysed by diacylglycerol cholinephosphotransferase: CHPT1 (124501432); choline/ethanolamine phosphotransferase: CEPT1.
2-Acetyl-1-alkyl-sn-glycero-3-phosphocholine => 1-Organyl-2-lyso-sn-glycero-3-phosphocholine. 2-Acetyl-1-alkyl-sn-glycero-3-phosphocholine + H2O <=> 1-Organyl-2-lyso-sn-glycero-3-phosphocholine + Acetate (R04452, EC 3.1.1.47). Catalysed by platelet-activating factor acetylhydrolase: PLA2G7 (124528763), PAFAH2 (124515019); platelet-activating factor acetylhydrolase IB subunit alpha: PAFAH1B1 (124512948); platelet-activating factor acetylhydrolase IB subunit beta/gamma: PAFAH1B2 (124505085), PAFAH1B3 (124511795).
1-Organyl-2-lyso-sn-glycero-3-phosphocholine => 2-Acetyl-1-alkyl-sn-glycero-3-phosphocholine. Acetyl-CoA + 1-Organyl-2-lyso-sn-glycero-3-phosphocholine <=> CoA + 2-Acetyl-1-alkyl-sn-glycero-3-phosphocholine (R03437, EC 2.3.1.67). Catalysed by lysophosphatidylcholine acyltransferase / lyso-PAF acetyltransferase: LPCAT2 (124511321), LPCAT1 (124522707); lysophospholipid acyltransferase: LPCAT4.
1-Organyl-2-lyso-sn-glycero-3-phosphocholine => 1-Radyl-2-acyl-sn-glycero-3-phosphocholine. Acyl-CoA + 1-Organyl-2-lyso-sn-glycero-3-phosphocholine <=> CoA + 1-Radyl-2-acyl-sn-glycero-3-phosphocholine (R03438, EC 2.3.1.23). Catalysed by lysophosphatidylcholine acyltransferase / lyso-PAF acetyltransferase: LPCAT2, LPCAT1.
1-Radyl-2-acyl-sn-glycero-3-phosphocholine => 1-Organyl-2-lyso-sn-glycero-3-phosphocholine. 1-Radyl-2-acyl-sn-glycero-3-phosphocholine + H2O <=> 1-Organyl-2-lyso-sn-glycero-3-phosphocholine + Carboxylate (R07387, EC 3.1.1.4). Catalysed by secretory phospholipase A2: 124517707, PLA2G3, PLA2G1B, PLA2G12B, PLA2G2C, 124514600, PLA2G2F, 124514894, 124515784; phospholipase B1, membrane-associated: PLB1; cytosolic phospholipase A2: PLA2G4A, PLA2G4F, PLA2G4D, PLA2G4E, PLA2G4B; calcium-independent phospholipase A2: PLA2G6; HRAS-like suppressor 3: 124504751, 124506104.
2-Acyl-1-alkyl-sn-glycero-3-phosphate => 1-Alkyl-2-acylglycerol. 2-Acyl-1-alkyl-sn-glycero-3-phosphate + H2O <=> 1-Alkyl-2-acylglycerol + Orthophosphate (R04162, EC 3.1.3.4). Catalysed by phospholipid phosphatase: PLPP1 (124517263), PLPP2 (124527701), PLPP3 (124515813).
1-Alkyl-2-acylglycerol => 1-Alkyl-2-acylglycerophosphoethanolamine. CDP-ethanolamine + 1-Alkyl-2-acylglycerol <=> CMP + 1-Alkyl-2-acylglycerophosphoethanolamine (R06364, EC 2.7.8.1). Catalysed by ethanolaminephosphotransferase: SELENOI; choline/ethanolamine phosphotransferase: CEPT1.
1-Alkyl-2-acylglycerophosphoethanolamine => O-1-Alk-1-enyl-2-acyl-sn-glycero-3-phosphoethanolamine. 1-Alkyl-2-acylglycerophosphoethanolamine + 2 Ferrocytochrome b5 + Oxygen + 2 H+ <=> O-1-Alk-1-enyl-2-acyl-sn-glycero-3-phosphoethanolamine + 2 Ferricytochrome b5 + 2 H2O (R04571, EC 1.14.19.77). Catalysed by plasmanylethanolamine desaturase: PEDS1 (124502885).
1-Alkyl-2-acylglycerol => 1-Radyl-2-acyl-sn-glycero-3-phosphocholine. 1-Alkyl-2-acylglycerol + CDP-choline <=> 1-Radyl-2-acyl-sn-glycero-3-phosphocholine + CMP (R07389, EC 2.7.8.2). Catalysed by diacylglycerol cholinephosphotransferase: CHPT1; choline/ethanolamine phosphotransferase: CEPT1.
Acylglycerone phosphate => O-Alkylglycerone phosphate. Acylglycerone phosphate + Long-chain alcohol <=> O-Alkylglycerone phosphate + Long-chain acid anion (R04311, EC 2.5.1.26). Catalysed by alkyldihydroxyacetonephosphate synthase: AGPS (124515518).

## Compounds on the reference map, across all species
sn-Glycero-3-phosphocholine; Plasmenylcholine; sn-Glycero-3-phosphoethanolamine; 2-Acetyl-1-alkyl-sn-glycero-3-phosphate; 1-Alkyl-sn-glycerol; 1-Alkyl-2-acylglycerol; Acylglycerone phosphate; 1-Alkenyl-2-acylglycerol; O-Alkylglycerone phosphate; 1-Alkyl-2-acetyl-sn-glycerol; 1-Alkyl-sn-glycero-3-phosphate; 1-Organyl-2-lyso-sn-glycero-3-phosphocholine; 1-O-Alkyl-2-acetyl-3-acyl-sn-glycerol; 1-Alkyl-2-acylglycerophosphoethanolamine; 1-(1-Alkenyl)-sn-glycero-3-phosphocholine; 2-Acetyl-1-alkyl-sn-glycero-3-phosphocholine; 1-(1-Alkenyl)-sn-glycero-3-phosphoethanolamine; O-1-Alk-1-enyl-2-acyl-sn-glycero-3-phosphoethanolamine; 1-Radyl-2-acyl-sn-glycero-3-phosphocholine; 2-Acyl-1-alkyl-sn-glycero-3-phosphate; 1-(1-Alkenyl)-sn-glycerol; 1-(1-Alkenyl)-sn-glycero-3-phosphate; 2-Acyl-1-(1-alkenyl)-sn-glycero-3-phosphate; Seminolipid; Galactosyl-1-alkyl-2-acylglycerol

## Modules complete in this genome
Sulfoglycolipids biosynthesis, ceramide/1-alkyl-2-acylglycerol => sulfatide/seminolipid (M00067)

## Related pathways
Glycerophospholipid metabolism
